Pyridoxal 5'-phosphate salvage in Roseococcus suduntuyensis

Class: Cofactor metabolism. Proteins placed by automatic annotation (unreviewed entries).

Sub-pathway: pyridoxal 5'-phosphate from pyridoxine 5'-phosphate
Step 1 of 1: pyridoxal 5'-phosphate synthase (EC 1.4.3.5). Genes: pdxH (GGQ83_003355, A0A840AD76)
  pyridoxine 5'-phosphate + O2 = pyridoxal 5'-phosphate + H2O2 [RHEA:15149]
  pyridoxamine 5'-phosphate + O2 + H2O = pyridoxal 5'-phosphate + H2O2 + NH4(+) [RHEA:15817]
